# RNA processing > RNA surveillance > exosome complex > EXO9 core complex > component RRP41

Organism: Lotus japonicus
Source: MapMan bin assignment (PLAZA 5.0)

Genes assigned to this bin (1):
- Lj1g0013952

Identifier: 16.4.1.1.2
Parent bin: RNA processing > RNA surveillance > exosome complex > EXO9 core complex
